Pathway: Acarbose and validamycin biosynthesis - Pseudomonas hygromyciniae
KEGG pathway phyg00525
Organism: Pseudomonas hygromyciniae (Prokaryotes > Bacteria > other Gammaproteobacteria > Pseudomonas)
Genes are placed on KEGG's reference pathway by orthology. The organism may not use every step.
Only part of this genome's gene assignments is listed here.
Class: Metabolism > Biosynthesis of other secondary metabolites

## Reactions
- D-Glucose 1-phosphate => dTDP-glucose. dTTP + D-Glucose 1-phosphate <=> Diphosphate + dTDP-glucose (R02328, EC 2.7.7.24). Catalysed by glucose-1-phosphate thymidylyltransferase: rfbA (JTY93_01290).
- dTDP-glucose => dTDP-4-oxo-6-deoxy-D-glucose. dTDP-glucose <=> dTDP-4-oxo-6-deoxy-D-glucose + H2O (R06513, EC 4.2.1.46). Catalysed by dTDP-glucose 4,6-dehydratase: rfbB (JTY93_01295).
